Organism: Chamaesiphon minutus PCC 6605. Proteins placed by automatic annotation (unreviewed entries).

Member: fructose-bisphosphatase (EC 3.1.3.11); sedoheptulose-bisphosphatase (EC 3.1.3.37). Genes: Cha6605_5869 (K9UNM9)
  beta-D-fructose 1,6-bisphosphate + H2O = beta-D-fructose 6-phosphate + phosphate [RHEA:11064]
  D-sedoheptulose 1,7-bisphosphate + H2O = D-sedoheptulose 7-phosphate + phosphate [RHEA:17461]

Pathway: Calvin cycle (carbohydrate biosynthesis) in Chamaesiphon minutus PCC 6605.
